AMP biosynthesis via salvage pathway in Nitrosopumilus cobalaminigenes

Class: Purine metabolism. Proteins placed by automatic annotation (unreviewed entries).

Sub-pathway: AMP from adenine
Step 1 of 1: adenine phosphoribosyltransferase (EC 2.4.2.7). Genes: apt (C5F47_07440, A0A7D5M0F5)
  AMP + diphosphate = 5-phospho-alpha-D-ribose 1-diphosphate + adenine [RHEA:16609]
